Triacylglycerol biosynthesis in Mycolicibacterium flavescens

Class: Glycerolipid metabolism. Proteins placed by automatic annotation (unreviewed entries).

Member: diacylglycerol O-acyltransferase (EC 2.3.1.20). Genes: BHQ18_27555 (A0A1E3R858), BHQ18_24830 (A0A1E3RBA0), BHQ18_22820 (A0A1E3RCM3), BHQ18_16910 (A0A1E3RGC5), BHQ18_14470 (A0A1E3RIB8), BHQ18_12890 (A0A1E3RIV5), BHQ18_06520 (A0A1E3RMG9), BHQ18_07855 (A0A1E3RN47), BHQ18_06165 (A0A1E3RP21), BHQ18_00280 (A0A1E3RQU2)
  an acyl-CoA + a 1,2-diacyl-sn-glycerol = a triacyl-sn-glycerol + CoA [RHEA:10868]
